Caffeine metabolism - Anneissia japonica (feather star)
KEGG pathway ajc00232
Organism: Anneissia japonica (feather star) (Eukaryotes > Animals > other Deuterostomes > Echinoderms)
Genes are placed on KEGG's reference pathway by orthology. The organism may not use every step.
Class: Metabolism > Biosynthesis of other secondary metabolites

[Reactions]
* 1-Methylxanthine => 1-Methyluric acid. 1-Methylxanthine + H2O + Oxygen <=> 1-Methyluric acid + Hydrogen peroxide (R07942, EC 1.17.3.2). Catalysed by xanthine dehydrogenase/oxidase: 117107422, 117108638, 117108639, 117108668, 117108669.
* 1,7-Dimethylxanthine => 1,7-Dimethyluric acid. 1,7-Dimethylxanthine + Oxygen + H2O <=> 1,7-Dimethyluric acid + Hydrogen peroxide (R07977, EC 1.17.3.2). Catalysed by xanthine dehydrogenase/oxidase: 117107422, 117108638, 117108639, 117108668, 117108669.
* Theobromine => 3,7-Dimethyluric acid. Theobromine + H2O + Oxygen <=> 3,7-Dimethyluric acid + Hydrogen peroxide (R07978, EC 1.17.3.2). Catalysed by xanthine dehydrogenase/oxidase: 117107422, 117108638, 117108639, 117108668, 117108669.
* 7-Methylxanthine => 7-Methyluric acid. 7-Methylxanthine + Oxygen + H2O <=> 7-Methyluric acid + Hydrogen peroxide (R07979, EC 1.17.3.2). Catalysed by xanthine dehydrogenase/oxidase: 117107422, 117108638, 117108639, 117108668, 117108669.
